Organism: Enterococcus plantarum. Proteins placed by automatic annotation (unreviewed entries).

Sub-pathway: XMP from IMP
Step 1 of 1: IMP dehydrogenase (EC 1.1.1.205). Genes: guaB (CI088_11340, A0A2W4BG66)
  IMP + NAD(+) + H2O = XMP + NADH + H(+) [RHEA:11708]

Pathway: XMP biosynthesis via de novo pathway (purine metabolism) in Enterococcus plantarum.
